Tp3g31500 targets
Thellungiella parvula, PlantRegMap

Method: promoter scan with the factor's binding motif, no further support

Genes with the motif in their promoter (131):
Tp1g01940, Tp1g03360, Tp1g08370, Tp1g08990, Tp1g09700, Tp1g09710, Tp1g12600, Tp1g13450, Tp1g13990, Tp1g15650, Tp1g17810, Tp1g19230, Tp1g20400, Tp1g21020, Tp1g21960, Tp1g22340, Tp1g22660, Tp1g24950, Tp1g26240, Tp1g27490, Tp1g27620, Tp1g36800, Tp1g37700, Tp1g38100, Tp1g41780,
Tp2g02020, Tp2g04400, Tp2g07360, Tp2g08500, Tp2g11300, Tp2g15550, Tp2g15610, Tp2g17250, Tp2g18680, Tp2g22060, Tp2g25130, Tp2g26300, Tp3g00400, Tp3g00900, Tp3g01940, Tp3g02280, Tp3g04930, Tp3g05290, Tp3g05470, Tp3g06370, Tp3g06510, Tp3g08660, Tp3g09560, Tp3g10440, Tp3g11390,
Tp3g14260, Tp3g19620, Tp3g21490, Tp3g23610, Tp3g28330, Tp3g28350, Tp3g28510, Tp3g31380, Tp3g33150, Tp4g05030, Tp4g11920, Tp4g12950, Tp4g16230, Tp4g16550, Tp4g18010, Tp4g18880, Tp4g22710, Tp4g23600, Tp4g27920, Tp4g29440, Tp5g00380, Tp5g02110, Tp5g02890, Tp5g03610, Tp5g05570,
Tp5g12610, Tp5g13690, Tp5g14930, Tp5g24120, Tp5g24380, Tp5g26940, Tp5g27450, Tp5g28940, Tp5g29470, Tp5g32240, Tp5g34610, Tp5g34620, Tp6g00260, Tp6g00780, Tp6g01340, Tp6g05530, Tp6g07440, Tp6g09710, Tp6g14080, Tp6g14090, Tp6g22630, Tp6g25890, Tp6g29220, Tp6g29240, Tp6g30540,
Tp6g30640, Tp6g30650, Tp6g30990, Tp6g34180, Tp6g34370, Tp6g38770, Tp6g38810, Tp6g39620, Tp6g39670, Tp6g40180, Tp6g40300, Tp7g00520, Tp7g04400, Tp7g10910, Tp7g12920, Tp7g12930, Tp7g16080, Tp7g17610, Tp7g17660, Tp7g19990, Tp7g22230, Tp7g23760, Tp7g24040, Tp7g24870, Tp7g28960,
Tp7g29560, Tp7g29770, Tp7g29920, Tp7g31380, Tp7g34750, Tp7g36080
